Protein export - Microvirgula aerodenitrificans
KEGG pathway maer03060
Organism: Microvirgula aerodenitrificans (Prokaryotes > Bacteria > Betaproteobacteria > Microvirgula)
Projected from a reference pathway through KEGG orthologs, so not all of it need apply to this organism.
Class: Genetic Information Processing > Folding, sorting and degradation

## Genes
DAI18_04875: preprotein translocase subunit SecY [K03076]
DAI18_05040: preprotein translocase subunit SecE [K03073]
DAI18_03970: preprotein translocase subunit SecG [K03075]
secD (DAI18_03040): protein translocase subunit SecD [K03072]
DAI18_10995: protein translocase subunit SecF [K03074]
yajC (DAI18_03035): preprotein translocase subunit YajC [K03210]
DAI18_06910: membrane protein insertase YidC [K03217]
DAI18_05155: preprotein translocase subunit SecA [K03070; EC 7.4.2.8]
DAI18_04235: protein-export chaperone SecB [K03071]
DAI18_02480: signal recognition particle protein [K03106; EC 3.6.5.4]
DAI18_05090: signal recognition particle-docking protein FtsY [K03110]
arsA (DAI18_18520): arsenical pump-driving ATPase [K01551; EC 7.3.2.7, 7.3.-.-]
DAI18_07850: twin-arginine translocase subunit TatA [K03116]
tatB (DAI18_07855): twin-arginine translocase subunit TatB [K03117]
tatC (DAI18_07860): twin-arginine translocase subunit TatC [K03118]
lepB (DAI18_16505): signal peptidase I [K03100; EC 3.4.21.89]
DAI18_09945: signal peptidase II [K03101; EC 3.4.23.36]
